A KEGG organism pathway
Organism: Corynebacterium zhongnanshanii (Prokaryotes > Bacteria > Actinomycetota > Corynebacterium)
The steps and any description are KEGG's general ones. This genome's genes are matched to them by orthology.

## Reactions
- L-Alanine <=> D-Alanine (R00401, EC 5.1.1.1). Catalysed by alanine racemase: alr (IAU67_07860).
- D-Alanine => D-Alanyl-D-alanine. ATP + 2 D-Alanine <=> ADP + Orthophosphate + D-Alanyl-D-alanine (R01150, EC 6.3.2.4). Catalysed by D-alanine-D-alanine ligase: IAU67_05575.
- D-Glutamine => D-Glutamate. D-Glutamine + H2O <=> D-Glutamate + Ammonia (R01579, EC 3.5.1.2). Catalysed by phosphoribosylformylglycinamidine synthase subunit PurQ / glutaminase: purQ (IAU67_01800).
- D-Glutamate => UDP-N-acetylmuramoyl-L-alanyl-D-glutamate. ATP + UDP-N-acetylmuramoyl-L-alanine + D-Glutamate <=> ADP + Orthophosphate + UDP-N-acetylmuramoyl-L-alanyl-D-glutamate (R02783, EC 6.3.2.9). Catalysed by UDP-N-acetylmuramoylalanine--D-glutamate ligase: IAU67_03385.
- L-Glutamate <=> D-Glutamate (R00260, EC 5.1.1.3). Catalysed by glutamate racemase: IAU67_02415.
- LL-2,6-Diaminoheptanedioate <=> meso-2,6-Diaminoheptanedioate (R02735, EC 5.1.1.7). Catalysed by diaminopimelate epimerase: IAU67_05075.
- meso-2,6-Diaminoheptanedioate => L-Lysine. meso-2,6-Diaminoheptanedioate <=> L-Lysine + CO2 (R00451, EC 4.1.1.20). Catalysed by diaminopimelate decarboxylase: lysA (IAU67_06130).

This pathway is D-Amino acid metabolism - Corynebacterium zhongnanshanii.
KEGG pathway czo00470
Class: Metabolism > Metabolism of other amino acids
